Sulfate assimilation in Salmo salar

Class: Sulfur metabolism. Proteins placed by automatic annotation (unreviewed entries).

Other members. Genes: PAPS2 (B5X3P0), papss2b (A0A1S2X4Y7), LOC106577008 (A0A1S3N3T3), LOC106610336 (A0A1S3SLA8)
